Folate Metabolism in Amantichitinum ursilacus IGB 41
Subsystem of EMBL GEMs Amantichitinum ursilacus IGB 41, a genome-scale metabolic model of Amantichitinum ursilacus IGB 41. It holds 11 reactions and 14 genes.
The model file names no subsystems; reactions are grouped by the subsystem or pathway that their identifiers have in BiGG, VMH, KEGG or MetaCyc, so a group may be only a fragment of its pathway.

1. Glycolaldehyde dehydrogenase (GCALDD), EC 1.2.1.21
   Glycolaldehyde + H2O + Nicotinamide adenine dinucleotide -> Glycolate + 2 H+ + Nicotinamide adenine dinucleotide - reduced  (cytosol)

2. 2-amino-4-hydroxy-6-hydroxymethyldihydropteridine diphosphokinase (HPPK)
   ATP + 2 Amino 4 hydroxy 6 hydroxymethyl 7 8 dihydropteridine -> AMP + H+ + 2 Amino 4 hydroxy 6 hydroxymethyl 7 8 dihydropteridine diphosphate  (cytosol)
   Genes: WP_053937520.1

3. Dihydropteroate synthase (FOLD3), EC 2.5.1.15
   4-Aminobenzoate + 2 Amino 4 hydroxy 6 hydroxymethyl 7 8 dihydropteridine diphosphate -> Dihydropteroate + Diphosphate  (cytosol)
   Genes: WP_053936324.1

4. Aminomethyltransferase (FOMETRi), EC 2.1.2.10
   5-Formyltetrahydrofolate + H+ -> H2O + 5,10-Methenyltetrahydrofolate  (cytosol)
   Genes: WP_053938423.1

5. Methenyltetrahydrofolate cyclohydrolase (MTHFC), EC 3.5.4.9
   H2O + 5,10-Methenyltetrahydrofolate <-> 10-Formyltetrahydrofolate + H+  (cytosol)
   Genes: WP_053937654.1 or WP_053938515.1

6. Formyltetrahydrofolate deformylase (FTHFD), EC 3.5.1.10
   10-Formyltetrahydrofolate + H2O -> Formate + H+ + 5,6,7,8-Tetrahydrofolate  (cytosol)
   Genes: WP_053935852.1

7. Glycine Cleavage System (GLYCL), EC 2.1.2.10
   Glycine + Nicotinamide adenine dinucleotide + 5,6,7,8-Tetrahydrofolate -> CO2 + 5,10-Methylenetetrahydrofolate + Nicotinamide adenine dinucleotide - reduced + Ammonium  (cytosol)
   Genes: (WP_053937374.1 and WP_053939685.1 and WP_053939686.1 and WP_053939687.1) or (WP_053937748.1 and WP_053939685.1 and WP_053939686.1 and WP_053939687.1)

8. Methylenetetrahydrofolate dehydrogenase (NADP) (MTHFD), EC 1.5.1.5
   5,10-Methylenetetrahydrofolate + Nicotinamide adenine dinucleotide phosphate <-> 5,10-Methenyltetrahydrofolate + Nicotinamide adenine dinucleotide phosphate - reduced  (cytosol)
   Genes: WP_053937654.1 or WP_053938515.1

9. Tetrahydrofolate aminomethyltransferase (THFAT), EC 2.1.2.10
   H2O + 5,10-Methenyltetrahydrofolate -> 5-Formyltetrahydrofolate + H+  (cytosol)
   Genes: WP_053937725.1

10. Methylenetetrahydrofolate dehydrogenase  NAD (MTHFD2i), EC 1.5.1.15
   5,10-Methylenetetrahydrofolate + Nicotinamide adenine dinucleotide -> 5,10-Methenyltetrahydrofolate + Nicotinamide adenine dinucleotide - reduced  (cytosol)
   Genes: WP_053939027.1

11. 5 10 methylenetetrahydrofolatereductase  NADPH (MTHFR3), EC 1.5.1.20
   2 H+ + 5,10-Methylenetetrahydrofolate + Nicotinamide adenine dinucleotide phosphate - reduced -> 5-Methyltetrahydrofolate + Nicotinamide adenine dinucleotide phosphate  (cytosol)
   Genes: WP_053937012.1